Organism: Cohnella zeiphila. Proteins placed by automatic annotation (unreviewed entries).

Member: galactokinase (EC 2.7.1.6). Genes: galK (H7C18_13645, A0A7X0SL91)
  alpha-D-galactose + ATP = alpha-D-galactose 1-phosphate + ADP + H(+) [RHEA:13553]
Member: UDP-glucose--hexose-1-phosphate uridylyltransferase (EC 2.7.7.12). Genes: galT (H7C18_13635, A0A7X0SL17)
  alpha-D-galactose 1-phosphate + UDP-alpha-D-glucose = alpha-D-glucose 1-phosphate + UDP-alpha-D-galactose [RHEA:13989]
Member: UDP-glucose 4-epimerase (EC 5.1.3.2). Genes: galE (H7C18_13640, A0A7X0SQC0), galE (H7C18_16320, A0A7X0VWK5)
  UDP-alpha-D-glucose = UDP-alpha-D-galactose [RHEA:22168]

Pathway: galactose metabolism (carbohydrate metabolism) in Cohnella zeiphila.
